# Bacterial secretion system - Thalassovivens spotae
KEGG pathway tspo03070
Organism: Thalassovivens spotae (Prokaryotes > Bacteria > Alphaproteobacteria > Thalassovivens)
Genes are placed on KEGG's reference pathway by orthology. The organism may not use every step.
Only part of this genome's gene assignments is listed here.
Class: Environmental Information Processing > Membrane transport

[Genes]
- secG (UM181_00540): preprotein translocase subunit SecG [K03075]
- secY (UM181_01935): preprotein translocase subunit SecY [K03076]
